EMBL GEMs Nocardioides szechwanensis CGMCC 1 11147: Vitamins and Cofactor Biosynthesis
Organism: Nocardioides szechwanensis CGMCC 1 11147
4 reactions and 4 genes.
The model file names no subsystems; reactions are grouped by the subsystem or pathway that their identifiers have in BiGG, VMH, KEGG or MetaCyc, so a group may be only a fragment of its pathway.

1. Acyl Carrier Protein Synthase, EC 3.6.1.-
   CoA + H2O → 2 H+ + Pantetheine 4'-phosphate + Adenosine 3',5'-bisphosphate  (cytosol)
   Genes: WP_091025196.1

2. 2C-methyl-D-erythritol 2,4 cyclodiphosphate dehydratase
   2-C-methyl-D-erythritol 2,4-cyclodiphosphate + H+ + Ferredoxin (reduced form 4:2) → 1-hydroxy-2-methyl-2-(E)-butenyl 4-diphosphate + H2O + Ferredoxin (oxidized form 4:2)  (cytosol)
   Genes: WP_091021756.1

3. Phosphopantothenate-cysteine ligase, EC 6.3.2.5
   D-4'-Phosphopantothenate + CTP + L-Cysteine → N-((R)-4-Phosphopantothenoyl)-L-cysteine + CDP + H+ + Phosphate  (cytosol)
   Genes: WP_091025927.1

4. Protoporphyrinogen oxidase (anaerobic, FAD)
   3 FAD + Protoporphyrinogen IX → 3 FADH2 + Protoporphyrin  (cytosol)
   Genes: WP_091023672.1

Genes: WP_091025196.1, WP_091021756.1, WP_091025927.1, WP_091023672.1